Organism: Salvia bowleyana
Source: MapMan bin assignment (PLAZA 5.0)

Genes assigned to this bin (30):
SalBow1G0544 SalBow1G0595 SalBow1G2343 SalBow1G2710 SalBow1G2972 SalBow1G5251 SalBow1G5311 SalBow1G5705 SalBow1G6517 SalBow1G6605 SalBow1G6824 SalBow1G8363 SalBow1G8364 SalBow1G8573 SalBow1G8604 SalBow1G8696 SalBow2G2249 SalBow3G1553 SalBow3G1787 SalBow3G2332 SalBow4G1407 SalBow5G1127 SalBow5G1167 SalBow5G1919 SalBow5G2479
SalBow5G3270 SalBow5G3765 SalBow5G4619 SalBow5G5521 SalBow7G3323

MapMan bin: Protein modification > phosphorylation > TKL protein kinase superfamily > protein kinase (CrlRLK1)
Identifier: 18.4.1.16
Parent bin: Protein modification > phosphorylation > TKL protein kinase superfamily
